S-adenosyl-L-methionine biosynthesis in Glossina pallidipes

Class: Amino-acid biosynthesis. Proteins placed by automatic annotation (unreviewed entries).

Sub-pathway: S-adenosyl-L-methionine from L-methionine
Step 1 of 1: methionine adenosyltransferase (EC 2.5.1.6). Genes: GPAI016221 (A0A1A9ZJ02)
  L-methionine + ATP + H2O = S-adenosyl-L-methionine + phosphate + diphosphate [RHEA:21080]
